Organism: Solilutibacter tolerans. Proteins placed by automatic annotation (unreviewed entries).

Member: long-chain-acyl-CoA dehydrogenase (EC 1.3.8.8); medium-chain acyl-CoA dehydrogenase (EC 1.3.8.7). Genes: SAMN05421546_1555 (A0A1N6U6B5)
  a long-chain 2,3-saturated fatty acyl-CoA + oxidized [electron-transfer flavoprotein] + H(+) = a long-chain (2E)-enoyl-CoA + reduced [electron-transfer flavoprotein] [RHEA:17721]
  a medium-chain 2,3-saturated fatty acyl-CoA + oxidized [electron-transfer flavoprotein] + H(+) = a medium-chain (2E)-enoyl-CoA + reduced [electron-transfer flavoprotein] [RHEA:14477]
Member: 3-hydroxyacyl-CoA dehydrogenase (EC 1.1.1.35). Genes: SAMN05421546_1793 (A0A1N6VII0), SAMN05421546_2330 (A0A1N6XSG5)
  a (3S)-3-hydroxyacyl-CoA + NAD(+) = a 3-oxoacyl-CoA + NADH + H(+) [RHEA:22432]

Pathway: fatty acid beta-oxidation (lipid metabolism) in Solilutibacter tolerans.
